# RNA processing > pre-mRNA splicing > U1/U2/U4/U5-associated Sm accessory ribonucleoprotein complex > component Sm-D2

Organism: Populus trichocarpa
Source: MapMan bin assignment (PLAZA 5.0)

Genes assigned to this bin (2):
- LOC7478843 (uncharacterized LOC7478843)
- LOC7491301 (uncharacterized LOC7491301)

Identifier: 16.2.2.3
Parent bin: RNA processing > pre-mRNA splicing > U1/U2/U4/U5-associated Sm accessory ribonucleoprotein complex
